Organism: Bradyrhizobium shewense. Proteins placed by automatic annotation (unreviewed entries).

Member: cytochrome-c oxidase (EC 7.1.1.9). Genes: GA0061098_1010149 (A0A1C3WWG8), GA0061098_1014141 (A0A1C3XE01), GA0061098_1023118 (A0A1C3XPG1), GA0061098_102437 (A0A1C3XPM5)
  4 Fe(II)-[cytochrome c] + O2 + 8 H(+)(in) = 4 Fe(III)-[cytochrome c] + 2 H2O + 4 H(+)(out) [RHEA:11436]
Other members. Genes: GA0061098_1002314 (A0A1C3UQX2), GA0061098_102440 (A0A1C3XPP8)

Pathway: oxidative phosphorylation (energy metabolism) in Bradyrhizobium shewense.
